Organism: Campylobacter blaseri. Proteins placed by automatic annotation (unreviewed entries).

Sub-pathway: dimethylallyl diphosphate from (2E)-4-hydroxy-3-methylbutenyl diphosphate
Step 1 of 1: 4-hydroxy-3-methylbut-2-enyl diphosphate reductase (EC 1.17.7.4). Genes: ispH (CQ405_05035, A0A2P8R0B0)
  dimethylallyl diphosphate + 2 oxidized [2Fe-2S]-[ferredoxin] + H2O = (2E)-4-hydroxy-3-methylbut-2-enyl diphosphate + 2 reduced [2Fe-2S]-[ferredoxin] + 2 H(+) [RHEA:24825]
  isopentenyl diphosphate + 2 oxidized [2Fe-2S]-[ferredoxin] + H2O = (2E)-4-hydroxy-3-methylbut-2-enyl diphosphate + 2 reduced [2Fe-2S]-[ferredoxin] + 2 H(+) [RHEA:24488]

Pathway: dimethylallyl diphosphate biosynthesis (isoprenoid biosynthesis) in Campylobacter blaseri.
